1-deoxy-D-xylulose 5-phosphate biosynthesis in Sideroxydans lithotrophicus ES-1

Class: Metabolic intermediate biosynthesis. Proteins placed by automatic annotation (unreviewed entries).

Sub-pathway: 1-deoxy-D-xylulose 5-phosphate from D-glyceraldehyde 3-phosphate and pyruvate
Step 1 of 1: 1-deoxy-D-xylulose-5-phosphate synthase (EC 2.2.1.7). Genes: dxs (Slit_0706, D5CNN2)
  D-glyceraldehyde 3-phosphate + pyruvate + H(+) = 1-deoxy-D-xylulose 5-phosphate + CO2 [RHEA:12605]
